# Valine, leucine and isoleucine biosynthesis - Photorhabdus luminescens
KEGG pathway plui00290
Organism: Photorhabdus luminescens (Prokaryotes > Bacteria > Enterobacteria > Photorhabdus)
Derived from the reference map by orthology, which does not show that the pathway is active here.
Class: Metabolism > Amino acid metabolism

Valine/isoleucine biosynthesis, pyruvate => valine / 2-oxobutanoate => isoleucine (module M00019, complete in this genome)
1) Pyruvate => (S)-2-Acetolactate. (S)-2-Acetolactate + CO2 <=> 2 Pyruvate (R00226, EC 2.2.1.6). Catalysed by acetolactate synthase I/II/III large subunit: CE143_18505, CE143_23720; acetolactate synthase I/III small subunit: CE143_18500; acetolactate synthase II small subunit: CE143_23715.
2) (S)-2-Acetolactate <=> 3-Hydroxy-3-methyl-2-oxobutanoic acid (R05071, EC 1.1.1.86). Catalysed by ketol-acid reductoisomerase: CE143_23635.
3) 3-Hydroxy-3-methyl-2-oxobutanoic acid <=> (R)-2,3-Dihydroxy-3-methylbutanoate. (R)-2,3-Dihydroxy-3-methylbutanoate + NADP+ <=> 3-Hydroxy-3-methyl-2-oxobutanoic acid + NADPH + H+ (R04440, EC 1.1.1.86). Catalysed by ketol-acid reductoisomerase: CE143_23635.
  Alternative to steps 2-3: (S)-2-Acetolactate => (R)-2,3-Dihydroxy-3-methylbutanoate. (R)-2,3-Dihydroxy-3-methylbutanoate + NADP+ <=> (S)-2-Acetolactate + NADPH + H+ (R04439, EC 1.1.1.86). Catalysed by ketol-acid reductoisomerase: CE143_23635.
4) (R)-2,3-Dihydroxy-3-methylbutanoate => 3-Methyl-2-oxobutanoic acid. (R)-2,3-Dihydroxy-3-methylbutanoate <=> 3-Methyl-2-oxobutanoic acid + H2O (R04441, EC 4.2.1.9). Catalysed by dihydroxy-acid dehydratase: CE143_23705.
5) 3-Methyl-2-oxobutanoic acid => L-Valine. L-Valine + 2-Oxoglutarate <=> 3-Methyl-2-oxobutanoic acid + L-Glutamate (R01214, EC 2.6.1.42). Catalysed by branched-chain amino acid aminotransferase: ilvE (CE143_07310), CE143_15560, CE143_23710.
6) New starting compound: 2-Oxobutanoate => (S)-2-Aceto-2-hydroxybutanoate. Pyruvate + 2-Oxobutanoate <=> (S)-2-Aceto-2-hydroxybutanoate + CO2 (R08648, EC 2.2.1.6). Catalysed by acetolactate synthase I/II/III large subunit: CE143_18505, CE143_23720; acetolactate synthase I/III small subunit: CE143_18500; acetolactate synthase II small subunit: CE143_23715.
7) (S)-2-Aceto-2-hydroxybutanoate <=> (R)-3-Hydroxy-3-methyl-2-oxopentanoate (R05069, EC 1.1.1.86). Catalysed by ketol-acid reductoisomerase: CE143_23635.
8) (R)-3-Hydroxy-3-methyl-2-oxopentanoate <=> (R)-2,3-Dihydroxy-3-methylpentanoate. (R)-2,3-Dihydroxy-3-methylpentanoate + NADP+ <=> (R)-3-Hydroxy-3-methyl-2-oxopentanoate + NADPH + H+ (R05068, EC 1.1.1.86). Catalysed by ketol-acid reductoisomerase: CE143_23635.
9) (R)-2,3-Dihydroxy-3-methylpentanoate => (S)-3-Methyl-2-oxopentanoic acid. (R)-2,3-Dihydroxy-3-methylpentanoate <=> (S)-3-Methyl-2-oxopentanoic acid + H2O (R05070, EC 4.2.1.9). Catalysed by dihydroxy-acid dehydratase: CE143_23705.
10) (S)-3-Methyl-2-oxopentanoic acid => L-Isoleucine. L-Isoleucine + 2-Oxoglutarate <=> (S)-3-Methyl-2-oxopentanoic acid + L-Glutamate (R02199, EC 2.6.1.42). Catalysed by branched-chain amino acid aminotransferase: ilvE, CE143_15560, CE143_23710.

Leucine biosynthesis, 2-oxoisovalerate => 2-oxoisocaproate (module M00432, complete in this genome)
1) 3-Methyl-2-oxobutanoic acid + Acetyl-CoA => alpha-Isopropylmalate. alpha-Isopropylmalate + CoA <=> Acetyl-CoA + 3-Methyl-2-oxobutanoic acid + H2O (R01213, EC 2.3.3.13). Catalysed by 2-isopropylmalate synthase: CE143_18540.
2) alpha-Isopropylmalate <=> (2R,3S)-3-Isopropylmalate. alpha-Isopropylmalate <=> 2-Isopropylmaleate + H2O (R03968, EC 4.2.1.33). Catalysed by 3-isopropylmalate/(R)-2-methylmalate dehydratase large subunit: leuC (CE143_18550); 3-isopropylmalate/(R)-2-methylmalate dehydratase small subunit: leuD (CE143_18555). Then: (2R,3S)-3-Isopropylmalate <=> 2-Isopropylmaleate + H2O (R04001, EC 4.2.1.33). Catalysed by 3-isopropylmalate/(R)-2-methylmalate dehydratase large subunit: leuC; 3-isopropylmalate/(R)-2-methylmalate dehydratase small subunit: leuD.
3) (2R,3S)-3-Isopropylmalate => 4-Methyl-2-oxopentanoate. (2R,3S)-3-Isopropylmalate + NAD+ <=> (2S)-2-Isopropyl-3-oxosuccinate + NADH + H+ (R04426, EC 1.1.1.85). Catalysed by 3-isopropylmalate dehydrogenase: leuB (CE143_18545). Then: 4-Methyl-2-oxopentanoate + CO2 <=> (2S)-2-Isopropyl-3-oxosuccinate (R01652). Non-enzymatic.

Isoleucine biosynthesis, pyruvate => 2-oxobutanoate (module M00535, partly present)
1) Pyruvate => (R)-2-Methylmalate. Reaction R07399. No gene is listed for this step.
2) (R)-2-Methylmalate => 2-Methylmaleate. (R)-2-Methylmalate <=> 2-Methylmaleate + H2O (R03896, EC 4.2.1.35). Catalysed by 3-isopropylmalate/(R)-2-methylmalate dehydratase large subunit: leuC; 3-isopropylmalate/(R)-2-methylmalate dehydratase small subunit: leuD.
3) 2-Methylmaleate => D-erythro-3-Methylmalate. 2-Methylmaleate + H2O <=> D-erythro-3-Methylmalate (R03898, EC 4.2.1.35). Catalysed by 3-isopropylmalate/(R)-2-methylmalate dehydratase large subunit: leuC; 3-isopropylmalate/(R)-2-methylmalate dehydratase small subunit: leuD.
4) D-erythro-3-Methylmalate => 2-Oxobutanoate. 2-Oxobutanoate + CO2 + NADH + H+ <=> D-erythro-3-Methylmalate + NAD+ (R00994, EC 1.1.1.85). Catalysed by 3-isopropylmalate dehydrogenase: leuB.

Further reactions
  L-Threonine => 2-Oxobutanoate. L-Threonine <=> 2-Oxobutanoate + Ammonia (R00996, EC 4.3.1.19). Catalysed by threonine dehydratase: ilvA (CE143_23700).
  3-Methyl-2-oxobutanoic acid <=> L-Valine. L-Valine + Pyruvate <=> 3-Methyl-2-oxobutanoic acid + L-Alanine (R01215, EC 2.6.1.66). Catalysed by valine--pyruvate aminotransferase: CE143_01320; alanine-synthesizing transaminase: CE143_15845.
  L-Leucine <=> 4-Methyl-2-oxopentanoate. L-Leucine + 2-Oxoglutarate <=> 4-Methyl-2-oxopentanoate + L-Glutamate (R01090, EC 2.6.1.42). Catalysed by branched-chain amino acid aminotransferase: ilvE, CE143_15560, CE143_23710.

Compounds on the reference map, across all species
Pyruvate; Acetyl-CoA; 2-Oxobutanoate; L-Leucine; 3-Methyl-2-oxobutanoic acid; L-Valine; L-Threonine; 4-Methyl-2-oxopentanoate; L-Isoleucine; (S)-3-Methyl-2-oxopentanoic acid; 2-Methylmaleate; alpha-Isopropylmalate; (R)-2-Methylmalate; 2-Isopropylmaleate; 3-Hydroxy-3-methyl-2-oxobutanoic acid; (2S)-2-Isopropyl-3-oxosuccinate; (R)-2,3-Dihydroxy-3-methylbutanoate; (2R,3S)-3-Isopropylmalate; (S)-2-Aceto-2-hydroxybutanoate; (R)-2,3-Dihydroxy-3-methylpentanoate; (S)-2-Acetolactate; D-erythro-3-Methylmalate; (R)-3-Hydroxy-3-methyl-2-oxopentanoate

Modules complete in this genome
  Valine/isoleucine biosynthesis, pyruvate => valine / 2-oxobutanoate => isoleucine (M00019)
  Isoleucine biosynthesis, threonine => 2-oxobutanoate => isoleucine (M00570)
  Leucine biosynthesis, 2-oxoisovalerate => 2-oxoisocaproate (M00432)

Related pathways
  Glycine, serine and threonine metabolism; Valine, leucine and isoleucine degradation; Pyruvate metabolism
